# Hypertrophic cardiomyopathy - Vicugna pacos (alpaca)
KEGG pathway vpc05410
Organism: Vicugna pacos (alpaca) (Eukaryotes > Animals > Mammals > Artiodactyla)
Genes are placed on KEGG's reference pathway by orthology. The organism may not use every step.
Class: Human Diseases > Cardiovascular disease

[Interactions and regulation (reference wiring, genes placed by orthology)]
LAMA2/LAMA1 binds DAG1.
DAG1 binds DAG1.
DAG1 binds DMD.
DMD binds ACTG1 group (ACTG1, ACTB, 102527650 [ACTB_G1], 102532595 [ACTB_G1], 102535408 [ACTB_G1], 102535619 [ACTB_G1], 102541205 [ACTB_G1], 107032833 [ACTB_G1]).
ITGB1 group (ITGB1, ITGB3, ITGB4, ITGB5, ITGB6, ITGB7, ITGB8) binds ACTG1 group.
SSPN binds the complex of SGCD + SGCG/SGCZ + SGCB + SGCA/SGCE.
DTNA binds the complex of SNTA1/SNTB2/SNTB1 + NOS1 + DMD.
CAV3 binds NOS1.
TNNC1 binds TNNI3.
TNNI3 binds ACTC1/ACTA1.
ACTC1/ACTA1 binds TPM1 group (TPM1, TPM2, TPM3, TPM4) and MYH6.
MYH6 binds MYL3 and MYL2.
MYBPC3 binds MYH6.

[Genes]
ACE (102532894): angiotensin-converting enzyme isoform X2 [K01283; EC 3.4.15.1]
TNF (102541924): tumor necrosis factor [K03156]
CACNA1C (102538871): LOW QUALITY PROTEIN: voltage-dependent L-type calcium channel subunit alpha-1C [K04850]
CACNA1D (102539274): voltage-dependent L-type calcium channel subunit alpha-1D isoform X1 [K04851]
CACNA1F (102540844): voltage-dependent L-type calcium channel subunit alpha-1F isoform X1 [K04853]
CACNA1S (102528399): LOW QUALITY PROTEIN: voltage-dependent L-type calcium channel subunit alpha-1S [K04857]
CACNA2D1 (102532132): voltage-dependent calcium channel subunit alpha-2/delta-1 isoform X1 [K04858]
CACNA2D2 (102545991): voltage-dependent calcium channel subunit alpha-2/delta-2 isoform X3 [K04859]
CACNA2D3 (102541000): voltage-dependent calcium channel subunit alpha-2/delta-3 [K04860]
CACNA2D4 (102539361): voltage-dependent calcium channel subunit alpha-2/delta-4 [K04861]
CACNB1 (102535867): voltage-dependent L-type calcium channel subunit beta-1 isoform X1 [K04862]
CACNB2 (102537235): voltage-dependent L-type calcium channel subunit beta-2 isoform X1 [K04863]
CACNB3 (102532996): voltage-dependent L-type calcium channel subunit beta-3 isoform X1 [K04864]
CACNB4 (102529782): voltage-dependent L-type calcium channel subunit beta-4 isoform X2 [K04865]
CACNG1 (102542838): voltage-dependent calcium channel gamma-1 subunit [K04866]
CACNG2 (102539501): voltage-dependent calcium channel gamma-2 subunit [K04867]
CACNG3 (102526608): voltage-dependent calcium channel gamma-3 subunit [K04868]
CACNG4 (107033081): voltage-dependent calcium channel gamma-4 subunit [K04869]
CACNG5 (102541675): voltage-dependent calcium channel gamma-5 subunit [K04870]
CACNG6 (102544050): voltage-dependent calcium channel gamma-6 subunit [K04871]
CACNG7 (102542079): voltage-dependent calcium channel gamma-7 subunit [K04872]
CACNG8 (107035091): voltage-dependent calcium channel gamma-8 subunit [K04873]
RYR2 (102537530): ryanodine receptor 2 [K04962]
IL6 (102529729): interleukin-6 [K05405]
IGF1 (102527219): insulin-like growth factor I isoform X1 [K05459]
LAMA2 (102533633): laminin, alpha 1/2 [K05637]
LAMA1 (102539689): laminin, alpha 1/2 [K05637]
ACTG1 (102526754): actin, cytoplasmic 2 [K05692]
102527650: actin, cytoplasmic 1-like [K05692]
102532595: actin, cytoplasmic 1-like [K05692]
ACTB (102534524): actin, cytoplasmic 1 [K05692]
102535408: actin, cytoplasmic 1-like [K05692]
102535619: actin, cytoplasmic 1-like [K05692]
102541205: actin, cytoplasmic 1-like [K05692]
107032833: actin, cytoplasmic 1-like [K05692]
ITGB1 (102541402): integrin beta-1 isoform X2 [K05719]
SLC8A3 (102536900): solute carrier family 8 (sodium/calcium exchanger) [K05849]
SLC8A1 (102540340): solute carrier family 8 (sodium/calcium exchanger) [K05849]
ATP2A3 (102528424): sarcoplasmic/endoplasmic reticulum calcium ATPase 3 isoform X1 [K05853; EC 7.2.2.10]
ATP2A1 (102532821): sarcoplasmic/endoplasmic reticulum calcium ATPase 1 isoform X1 [K05853; EC 7.2.2.10]
ATP2A2 (102537306): sarcoplasmic/endoplasmic reticulum calcium ATPase 2 isoform X1 [K05853; EC 7.2.2.10]
TNNC1 (102533609): troponin C, slow skeletal and cardiac muscles [K05865]
DAG1 (102536021): dystroglycan 1 [K06265]
ITGA2B (102543852): integrin alpha-IIb [K06476]
ITGA1 (102544065): integrin alpha-1 isoform X2 [K06480]
ITGA2 (102537569): integrin alpha-2 [K06481]
ITGA3 (102528161): integrin alpha-3 isoform X1 [K06482]
ITGA4 (102539679): LOW QUALITY PROTEIN: integrin alpha-4 [K06483]
ITGA5 (102529838): integrin alpha-5 [K06484]
ITGA6 (102530310): integrin alpha-6 isoform X1 [K06485]
ITGAV (102538173): integrin alpha-V isoform X1 [K06487]
ITGB3 (102530771): integrin beta-3 [K06493]
ITGB4 (102534957): integrin beta-4 isoform X2 [K06525]
ITGA7 (102528676): integrin alpha-7 [K06583]
102531775: integrin alpha-7-like [K06583]
ITGA8 (102537125): integrin alpha 8 [K06584]
ITGA9 (102545003): integrin alpha 9 [K06585]
ITGA10 (102525476): integrin alpha 10 [K06586]
ITGA11 (107034244): integrin alpha 11 [K06587]
ITGB5 (102534459): integrin beta 5 [K06588]
ITGB6 (102540099): integrin beta-6 isoform X1 [K06589]
ITGB7 (102526013): integrin beta-7 [K06590]
ITGB8 (102537584): integrin beta-8 [K06591]
PRKAA1 (102535416): 5'-AMP-activated protein kinase catalytic subunit alpha-1 [K07198; EC 2.7.11.31]
PRKAA2 (102539712): 5'-AMP-activated protein kinase catalytic subunit alpha-2 [K07198; EC 2.7.11.31]
PRKAB1 (102544672): 5'-AMP-activated protein kinase subunit beta-1 isoform X2 [K07199]
PRKAB2 (102545566): 5'-AMP-activated protein kinase subunit beta-2 isoform X1 [K07199]
PRKAG2 (102525133): 5'-AMP-activated protein kinase subunit gamma-2 [K07200]
PRKAG3 (102535505): LOW QUALITY PROTEIN: 5'-AMP-activated protein kinase subunit gamma-3 [K07200]
PRKAG1 (102535634): 5'-AMP-activated protein kinase subunit gamma-1 isoform X1 [K07200]
DES (102529496): desmin [K07610]
TPM3 (102531911): tropomyosin 3 [K09290]
AGT (102543577): angiotensinogen [K09821]
MYL2 (102533574): myosin regulatory light chain 2, ventricular/cardiac muscle isoform [K10351]
DMD (102529467): dystrophin [K10366]
TPM1 (102538934): tropomyosin alpha-1 chain isoform X4 [K10373]
TPM2 (102542609): tropomyosin 2 [K10374]
TPM4 (102525596): tropomyosin 4 [K10375]
TNNI3 (102524999): troponin I, cardiac muscle isoform X1 [K12044]
ACTC1 (102536147): actin, alpha cardiac muscle 1 [K12314]
ACTA1 (102544879): LOW QUALITY PROTEIN: actin, alpha skeletal muscle [K12314]
SGCD (102540013): delta-sarcoglycan [K12563]
SGCG (102540683): gamma-sarcoglycan [K12564]
SGCA (102529117): alpha-sarcoglycan [K12565]
SGCB (102536290): beta-sarcoglycan [K12566]
TTN (102543991): LOW QUALITY PROTEIN: titin [K12567; EC 2.7.11.1]
MYBPC3 (102528798): myosin-binding protein C, cardiac-type [K12568]
EMD (102546061): emerin [K12569]
LMNA (102537346): lamin A/C [K12641]
MYL3 (102536227): myosin light chain 3 [K12749]
CAV3 (102531139): caveolin 3 [K12959]
NOS1 (102542069): nitric oxide synthase, brain isoform X1 [K13240; EC 1.14.13.39]
TGFB1 (102539136): transforming growth factor beta-1 proprotein precursor [K13375]
TGFB2 (102543548): transforming growth factor beta-2 proprotein isoform X1 [K13376]
TGFB3 (102534848): transforming growth factor beta-3 proprotein [K13377]
EDN1 (102528569): endothelin-1 [K16366]
MYH6 (107034853): myosin-6 [K17751]
SSPN (102530938): sarcospan [K22194]
SNTA1 (102544923): alpha-syntrophin [K24063]
SNTB2 (102541712): beta-syntrophin [K24064]
SNTB1 (102544530): beta-syntrophin [K24064]
DTNA (102525357): dystrobrevin alpha [K26998]
SGCE (102535507): epsilon-sarcoglycan [K27061]
SGCZ (102542289): zeta-sarcoglycan [K27062]
